Myo-inositol biosynthesis in Strongylus vulgaris

Class: Polyol metabolism. Proteins placed by automatic annotation (unreviewed entries).

Sub-pathway: myo-inositol from D-glucose 6-phosphate
Step 1 of 2: inositol-3-phosphate synthase (EC 5.5.1.4). Genes: SVUK_LOCUS3986 (A0A3P7KME8), SVUK_LOCUS20543 (A0A3P7LT52)
  D-glucose 6-phosphate = 1D-myo-inositol 3-phosphate [RHEA:10716]
